Glycerophospholipid metabolism in Geosporobacter subterraneus DSM 17957

Class: Membrane lipid metabolism. Proteins placed by automatic annotation (unreviewed entries).

Member: glycerol-3-phosphate dehydrogenase [NAD(P)(+)] (EC 1.1.1.94); glycerol-3-phosphate dehydrogenase (NAD(+)) (EC 1.1.1.8). Genes: gpsA (SAMN02745975_01352, A0A1M6GU36)
  sn-glycerol 3-phosphate + NAD(+) = dihydroxyacetone phosphate + NADH + H(+) [RHEA:11092]
  sn-glycerol 3-phosphate + NADP(+) = dihydroxyacetone phosphate + NADPH + H(+) [RHEA:11096]
